# Lipid metabolism > fatty acid biosynthesis > citrate shuttle > cytosolic NAD-dependent malate dehydrogenase

Organism: Actinidia chinensis
Source: MapMan bin assignment (PLAZA 5.0)

Genes assigned to this bin (4):
- Actinidia04445
- Actinidia22776
- Actinidia39903
- Actinidia01844

Identifier: 5.1.1.3
Parent bin: Lipid metabolism > fatty acid biosynthesis > citrate shuttle
